# Endocytosis - Podospora anserina
KEGG pathway pan04144
Organism: Podospora anserina (Eukaryotes > Fungi > Ascomycetes > Sordariomycetes)
Projected from a reference pathway through KEGG orthologs, so not all of it need apply to this organism.
Class: Cellular Processes > Transport and catabolism

[Interactions and regulation (reference wiring, genes placed by orthology)]
  PODANSg4818 [VPS45] binds PODANSg304 [RBSN].
  PODANSg1858 [CHMP5] binds PODANSg1405 [VPS4].
  PODANSg1405 [VPS4] binds PODANSg09784 [VTA1].
  PODANSg3770 [CHMP7] binds PODANSg8031 [CHMP4A_B].
  PODANSg8031 [CHMP4A_B] binds PODANSg1354 [PDCD6IP].
  PODANSg3548 [CHMP1] binds the complex of PODANSg1405 [VPS4] + PODANSg09784 [VTA1] and PODANSg5030 [CHMP2A].
  PODANSg3213 [HGS] binds PODANSg2889 [STAM].

[Genes]
  PODANSg238: hypothetical protein [K07941]
  PODANSg1803: hypothetical protein [K00889; EC 2.7.1.68]
  PODANSg3628: hypothetical protein [K01115; EC 3.1.4.4]
  PODANSg956: hypothetical protein [K01115; EC 3.1.4.4]
  PODANSg419: hypothetical protein [K01115; EC 3.1.4.4]
  PODANSg10108: hypothetical protein [K04646]
  PODANSg6930: hypothetical protein [K11824]
  PODANSg3782: hypothetical protein [K11825]
  PODANSg187: hypothetical protein [K11826]
  PODANSg7394: hypothetical protein [K11827]
  PODANSg7827: hypothetical protein [K12562]
  PODANSg2948: hypothetical protein [K12471]
  PODANSg09744: hypothetical protein [K12471]
  PODANSg6872: hypothetical protein [K12472]
  PODANSg8503: hypothetical protein [K12472]
  PODANSg3668: hypothetical protein [K19366]
  PODANSg928: hypothetical protein [K10591; EC 2.3.2.26]
  PODANSg4434: hypothetical protein [K23612]
  PODANSg234: hypothetical protein [K17260]
  PODANSg6587: hypothetical protein [K18584]
  PODANSg09990: hypothetical protein [K05757]
  PODANSg4244: hypothetical protein [K05758]
  PODANSg1055: hypothetical protein [K05756]
  PODANSg063: hypothetical protein [K05755]
  PODANSg6933: hypothetical protein [K05754]
  PODANSg09511: hypothetical protein [K03283]
  PODANSg6943: hypothetical protein [K03283]
  PODANSg2969: hypothetical protein [K10364]
  PODANSg09955: hypothetical protein [K10365]
  PODANSg6662: hypothetical protein [K18467]
  PODANSg2079: hypothetical protein [K18466]
  PODANSg7711: hypothetical protein [K18468]
  PODANSg066: hypothetical protein [K17918]
  PODANSg3214: hypothetical protein [K11839; EC 3.4.19.12]
  PODANSg1402: hypothetical protein [K11866; EC 3.4.19.12]
  PODANSg8140: hypothetical protein [K07897; EC 3.6.5.2]
  PODANSg3213: hypothetical protein [K12182]
  PODANSg2889: hypothetical protein [K04705]
  PODANSg763: hypothetical protein [K12183]
  PODANSg09567: hypothetical protein [K12184]
  PODANSg5545: hypothetical protein [K12188]
  PODANSg7494: hypothetical protein [K12190]
  PODANSg2959: hypothetical protein [K12189]
  PODANSg6734: hypothetical protein [K12195]
  PODANSg8031: hypothetical protein [K12194]
  PODANSg6713: hypothetical protein [K12193]
  PODANSg5030: hypothetical protein [K12191]
  PODANSg3770: hypothetical protein [K15053]
  PODANSg1405: hypothetical protein [K12196]
  PODANSg09784: hypothetical protein [K12199]
  PODANSg3548: hypothetical protein [K12197]
  PODANSg1858: hypothetical protein [K12198]
  PODANSg7396: hypothetical protein [K19476]
  PODANSg1354: hypothetical protein [K12200]
  PODANSg8173: hypothetical protein [K17917]
  PODANSg6544: hypothetical protein [K04513]
  PODANSg09392: hypothetical protein [K07889]
  PODANSg5436: hypothetical protein [K07889]
  PODANSg304: hypothetical protein [K12481]
  PODANSg4818: hypothetical protein [K12479]
  PODANSg09432: hypothetical protein [K17919]
  PODANSg7141: hypothetical protein [K07901]
  PODANSg6329: hypothetical protein [K07904]
  PODANSg7386: hypothetical protein [K10396; EC 5.6.1.3]
  PODANSg5389: hypothetical protein [K04393]
  PODANSg3162: hypothetical protein [K12486]
  PODANSg10056: hypothetical protein [K12488]
  PODANSg7377: hypothetical protein [K12492]
  PODANSg3641: hypothetical protein [K12493]
  PODANSg6032: hypothetical protein [K18442]
  PODANSg7330: hypothetical protein [K18443]
  PODANSg09704: hypothetical protein [K07937]
